Nitrate reduction (assimilation) in Pseudomonas pohangensis

Class: Nitrogen metabolism. Proteins placed by automatic annotation (unreviewed entries).

Other members. Genes: SAMN05216296_0618 (A0A1H2EBI9)
